Organism: Pedobacter caeni. Proteins placed by automatic annotation (unreviewed entries).

Member: lipid IVA 3-deoxy-D-manno-octulosonic acid transferase (EC 2.4.99.12). Genes: SAMN04488522_10821 (A0A1M5N7W0)
  lipid IVA (E. coli) + CMP-3-deoxy-beta-D-manno-octulosonate = alpha-Kdo-(2->6)-lipid IVA (E. coli) + CMP + H(+) [RHEA:28066]

Pathway: LPS core biosynthesis (bacterial outer membrane biogenesis) in Pedobacter caeni.
